MapMan bin: Amino acid metabolism > biosynthesis > serine family > glycine
Species: Solanum tuberosum
Database: MapMan bin assignment (PLAZA 5.0)
Identifier: 4.1.4.3
Parent bin: Amino acid metabolism > biosynthesis > serine family
Child terms with annotated genes: Amino acid metabolism > biosynthesis > serine family > glycine > serine hydroxymethyltransferase (SHM) (3)

Amino acid metabolism > biosynthesis > serine family > glycine > serine hydroxymethyltransferase (SHM) (3):
- LOC102580488 (serine hydroxymethyltransferase 4)
- LOC102582524 (serine hydroxymethyltransferase 4-like)
- LOC102603398 (serine hydroxymethyltransferase 7-like)
